(R)-mevalonate degradation in Agrococcus jejuensis

Class: Metabolic intermediate metabolism. Proteins placed by automatic annotation (unreviewed entries).

Sub-pathway: (S)-3-hydroxy-3-methylglutaryl-CoA from (R)-mevalonate
Step 1 of 1: hydroxymethylglutaryl-CoA reductase (EC 1.1.1.88). Genes: SAMN04489720_1985 (A0A1G8ECY0)
  (R)-mevalonate + 2 NAD(+) + CoA = (3S)-3-hydroxy-3-methylglutaryl-CoA + 2 NADH + 2 H(+) [RHEA:14833]
